Transport, Outer Membrane Porin in Polynucleobacter necessarius STIR1
Subsystem of EMBL GEMs Polynucleobacter necessarius STIR1, a genome-scale metabolic model of Polynucleobacter necessarius STIR1. It holds 18 reactions and 1 gene.
The model file names no subsystems; reactions are grouped by the subsystem or pathway that their identifiers have in BiGG, VMH, KEGG or MetaCyc, so a group may be only a fragment of its pathway.

1. LalaDgluMdapDala (pentapeptide) transport via diffusion (extracellular to periplasm) (4PEPTtex)
   L-alanine-D-glutamate-meso-2,6-diaminoheptanedioate-D-alanine [extracellular space] ⇌ L-alanine-D-glutamate-meso-2,6-diaminoheptanedioate-D-alanine [periplasm]

2. Agmatine transport via diffusion (extracellular to periplasm) (AGMtex)
   Agmatine [extracellular space] ⇌ Agmatine [periplasm]

3. L-arginine transport via diffusion (extracellular to periplasm) (ARGtex)
   L-Arginine [extracellular space] ⇌ L-Arginine [periplasm]

4. L-aspartate transport via diffusion (extracellular to periplasm) (ASPtex)
   L-Aspartate [extracellular space] ⇌ L-Aspartate [periplasm]

5. Copper (Cu+2) transport via diffusion (extracellular to periplasm) (CU2tex)
   Cu2+ [extracellular space] ⇌ Cu2+ [periplasm]

6. Decanoate transport via diffusion (extracellular to periplasm) (DCAtex)
   Decanoate (n-C10:0) [extracellular space] ⇌ Decanoate (n-C10:0) [periplasm]

7. Iron (III) transport via diffusion (extracellular to periplasm) (FE3tex)
   Fe3+ [extracellular space] ⇌ Fe3+ [periplasm]

8. Glycero-3-phosphoethanolamine transport via diffusion (extracellular to periplasm) (G3PEtex)
   Sn-Glycero-3-phosphoethanolamine [extracellular space] ⇌ Sn-Glycero-3-phosphoethanolamine [periplasm]

9. H2O transport via diffusion (extracellular to periplasm) (H2Otex)
   H2O [extracellular space] ⇌ H2O [periplasm]
   Genes: WP_012358198.1 (can also be spontaneous)

10. H2s transport via diffusion (extracellular to periplasm) (H2Stex)
   Hydrogen sulfide [extracellular space] ⇌ Hydrogen sulfide [periplasm]

11. Hexanoate transport via diffusion (extracellular to periplasm) (HXAtex)
   Hexanoate (n-C6:0) [extracellular space] ⇌ Hexanoate (n-C6:0) [periplasm]

12. Magnesium (Mg+2) transport via diffusion (extracellular to periplasm) (MG2tex)
   Magnesium [extracellular space] ⇌ Magnesium [periplasm]

13. Ammonia transport via diffusion (extracellular to periplasm) (NH4tex)
   Ammonium [extracellular space] ⇌ Ammonium [periplasm]
   Genes: none (spontaneous)

14. Nitrite transport via diffusion (extracellular to periplasm) (NO2tex)
   Nitrite [extracellular space] ⇌ Nitrite [periplasm]

15. Octanoate transport via diffusion (extracellular to periplasm) (OCTAtex)
   Octanoate (n-C8:0) [extracellular space] ⇌ Octanoate (n-C8:0) [periplasm]

16. L-Prolinylglycine transport via diffusion (extracellular to periplasm) (PROGLYtex)
   L-Prolinylglycine [extracellular space] ⇌ L-Prolinylglycine [periplasm]

17. Sulfate transport via diffusion (extracellular to periplasm) (SO4tex)
   Sulfate [extracellular space] ⇌ Sulfate [periplasm]

18. Zinc (Zn+2) transport via diffusion (extracellular to periplasm) (Zn2tex)
   Zinc [extracellular space] ⇌ Zinc [periplasm]